# DNA replication - Ralstonia nicotianae
KEGG pathway rnc03030
Organism: Ralstonia nicotianae (Prokaryotes > Bacteria > Betaproteobacteria > Ralstonia)
Derived from the reference map by orthology, which does not show that the pathway is active here.
Class: Genetic Information Processing > Replication and repair

[Genes]
- dnaQ (GO999_07230): DNA polymerase III subunit epsilon [K02342; EC 2.7.7.7]
- dnaE (GO999_05845): DNA polymerase III subunit alpha [K02337; EC 2.7.7.7]
- GO999_10460: DNA polymerase III subunit gamma/tau [K02343; EC 2.7.7.7]
- GO999_08555: DNA polymerase III subunit delta' [K02341; EC 2.7.7.7]
- GO999_03240: DNA polymerase III subunit delta [K02340; EC 2.7.7.7]
- GO999_04860: DNA polymerase III subunit chi [K02339; EC 2.7.7.7]
- GO999_00010: DNA polymerase III subunit beta [K02338; EC 2.7.7.7]
- GO999_09850: replicative DNA helicase [K02314; EC 5.6.2.3]
- GO999_05785: DNA primase [K02316; EC 2.7.7.101]
- ssb (GO999_14560): single-stranded DNA-binding protein [K03111]
- rnhA (GO999_07335): ribonuclease HI [K03469; EC 3.1.26.4]
- rnhB (GO999_09265): ribonuclease HII [K03470; EC 3.1.26.4]
- polA (GO999_05715): DNA polymerase I [K02335; EC 2.7.7.7]
- ligA (GO999_09365): NAD-dependent DNA ligase LigA [K01972; EC 6.5.1.2]
